# Chromatin organisation > post-translational histone modification > histone acetylation > SIRTUIN-type histone deacetylase (SRT)

Organism: Physcomitrium patens
Source: MapMan bin assignment (MapMan store resource 542)

Genes assigned to this bin (3):
- pp3c3_24240v3.1
- pp3c19_11620v3.1
- pp3c16_14390v3.1

Identifier: 12.3.2.5
Parent bin: Chromatin organisation > post-translational histone modification > histone acetylation
